Arachidonic acid metabolism - Pseudoxanthomonas sp. SE1
KEGG pathway psse00590
Organism: Pseudoxanthomonas sp. SE1 (Prokaryotes > Bacteria > other Gammaproteobacteria > Pseudoxanthomonas)
Genes are placed on KEGG's reference pathway by orthology. The organism may not use every step.
Only part of this genome's gene assignments is listed here.
Class: Metabolism > Lipid metabolism

Reactions
  Phosphatidylcholine <=> Arachidonate. Phosphatidylcholine + H2O <=> 1-Acyl-sn-glycero-3-phosphocholine + Arachidonate (R01317, EC 3.1.1.4). Catalysed by phospholipase A1/A2: OY559_12195.
